Peptidoglycan recycling in Stackebrandtia endophytica

Class: Cell wall biogenesis. Proteins placed by automatic annotation (unreviewed entries).

Member: anhydro-N-acetylmuramic acid kinase (EC 2.7.1.170). Genes: anmK (FB566_3674, A0A543AZT7)
  1,6-anhydro-N-acetyl-beta-muramate + ATP + H2O = N-acetyl-D-muramate 6-phosphate + ADP + H(+) [RHEA:24952]
